Nucleotides in Borrelia afzelii HLJ01
Subsystem of EMBL GEMs Borrelia afzelii HLJ01, a genome-scale metabolic model of Borrelia afzelii HLJ01. It holds 3 reactions and 2 genes.
The model file names no subsystems; reactions are grouped by the subsystem or pathway that their identifiers have in BiGG, VMH, KEGG or MetaCyc, so a group may be only a fragment of its pathway.

1. Adenylate kinase (d form) (ADKd)
   DAMP + DATP <-> 2 DADP  (cytosol)
   Genes: KCI68_RS02060

2. Adenylate kinase (CYTK2_1)
   CTP + DCMP <-> CDP + DCDP  (cytosol)

3. Nucleoside-diphosphate kinase (ATP dIDP) (NDPK10), EC 2.7.4.6
   ATP + DIDP -> ADP + DITP  (cytosol)
   Genes: WP_004789500.1